Translation factors in Candidatus Portiera aleyrodidarum BT-QVLC

Genome GCF_000298385.1 (Gammaproteobacteria); 8 of 21 orthologous groups present.

- TufA, Translation elongation factor EF-Tu, a GTPase (COG0050): PAQ_RS00385 (WP_040966666.1, 399 aa)
- PrfA, Protein chain release factor RF1 (COG0216): PAQ_RS01310 (WP_014943283.1, 364 aa)
- Tsf, Translation elongation factor EF-Ts (COG0264): PAQ_RS00900 (WP_014895082.1, 260 aa)
- InfC, Translation initiation factor IF-3 (COG0290): PAQ_RS01020 (WP_236858731.1, 172 aa)
- InfA, Translation initiation factor IF-1 (COG0361): PAQ_RS00280 (WP_014894973.1, 72 aa)
- FusA, Translation elongation factor EF-G, a GTPase (COG0480): PAQ_RS00380 (WP_014943228.1, 711 aa)
- InfB, Translation initiation factor IF-2, a GTPase (COG0532): PAQ_RS00985 (WP_014895094.1, 763 aa)
- PrfB, Protein chain release factor PrfB (COG1186): PAQ_RS00550 (WP_080586009.1, 308 aa)
Not found in this genome: SUI1 (COG0023), Pth (COG0193), Efp (COG0231), SUI2 (COG1093), GCD2 (COG1184), eRF1 (COG1503), GCD7 (COG1601), TIF6 (COG1976), EFB1 (COG2092), SelB (COG3276), PrfC (COG4108), TEF1 (COG5256), GCD11 (COG5257)
